Cytoskeleton organisation > microfilament network > actin-membrane compartment interaction
Gossypium hirsutum, MapMan bin assignment (PLAZA 5.0)

Identifier: 20.2.5
Parent bin: Cytoskeleton organisation > microfilament network
Child terms with annotated genes: Cytoskeleton organisation > microfilament network > actin-membrane compartment interaction > NET-type actin-membrane nexus protein families (40)

Cytoskeleton organisation > microfilament network > actin-membrane compartment interaction > NET-type actin-membrane nexus protein families (40):
Gohir.A01G126550, Gohir.A02G144700, Gohir.A03G028700, Gohir.A05G107500, Gohir.A05G264700, Gohir.A06G032100, Gohir.A08G064800, Gohir.A08G072600, Gohir.A08G116300, Gohir.A08G187000, Gohir.A09G218100, Gohir.A10G088100, Gohir.A11G117900, Gohir.A11G125100, Gohir.A11G207100, Gohir.A12G003400, Gohir.A12G084600, Gohir.A13G008100, Gohir.A13G233300, Gohir.D03G035900, Gohir.D03G139900, Gohir.D05G107700, Gohir.D05G267100, Gohir.D06G031301, Gohir.D08G073300,
Gohir.D08G073333, Gohir.D08G073366, Gohir.D08G080600, Gohir.D08G137150, Gohir.D08G205300, Gohir.D09G220580, Gohir.D09G220660, Gohir.D10G100000, Gohir.D11G122800, Gohir.D11G130300, Gohir.D11G216200, Gohir.D12G003100, Gohir.D12G079801, Gohir.D13G008700, Gohir.D13G238900
